# Glycosaminoglycan biosynthesis - chondroitin sulfate / dermatan sulfate - Magallana angulata (Portugese oyster)
KEGG pathway canu00532
Organism: Magallana angulata (Portugese oyster) (Eukaryotes > Animals > other Protostomes > Mollusks)
Projected from a reference pathway through KEGG orthologs, so not all of it need apply to this organism.
Class: Metabolism > Glycan biosynthesis and metabolism

Glycosaminoglycan biosynthesis, linkage tetrasaccharide (module M00057, complete in this genome)
1) [Protein]-L-serine => (Xyl)1 (Ser)1. UDP-D-xylose + [Protein]-L-serine <=> UDP + G00154 (R05925, EC 2.4.2.26). Catalysed by protein xylosyltransferase: 128167014.
2) (Xyl)1 (Ser)1 => (Gal)1 (Xyl)1 (Ser)1. UDP-D-galactose + G00154 <=> UDP + G00155 (R05926, EC 2.4.1.133). Catalysed by xylosylprotein 4-beta-galactosyltransferase: 128180317.
3) (Gal)1 (Xyl)1 (Ser)1 => (Gal)2 (Xyl)1 (Ser)1. UDP-D-galactose + G00155 <=> UDP + G00156 (R05927, EC 2.4.1.134). Catalysed by galactosylxylosylprotein 3-beta-galactosyltransferase: 128189218.
4) (Gal)2 (Xyl)1 (Ser)1 => (Gal)2 (GlcA)1 (Xyl)1 (Ser)1. UDP-D-glucuronate + G00156 <=> UDP + G00157 (R05928, EC 2.4.1.135). Catalysed by galactosylgalactosylxylosylprotein 3-beta-glucuronosyltransferase 3: 128175311.

Glycosaminoglycan biosynthesis, chondroitin sulfate backbone (module M00058, complete in this genome)
1) (Gal)2 (GlcA)1 (Xyl)1 (Ser)1 => (Gal)2 (GalNAc)1 (GlcA)1 (Xyl)1 (Ser)1. UDP-N-acetyl-D-galactosamine + G00157 <=> UDP + G00158 (R05929, EC 2.4.1.174). Catalysed by chondroitin sulfate N-acetylgalactosaminyltransferase 1/2: 128166277.
2) (Gal)2 (GalNAc)1 (GlcA)1 (Xyl)1 (Ser)1 => (Gal)2 (GalNAc)1 (GlcA)2 (Xyl)1 (Ser)1. UDP-D-glucuronate + G00158 <=> UDP + G00159 (R05931, EC 2.4.1.226). Catalysed by chondroitin polymerizing factor: 128164125; chondroitin sulfate synthase: 128176448.
3) (Gal)2 (GalNAc)1 (GlcA)2 (Xyl)1 (Ser)1 => (Gal)2 (GalNAc)2 (GlcA)2 (Xyl)1 (Ser)1. UDP-N-acetyl-D-galactosamine + G00159 <=> UDP + G00160 (R05932, EC 2.4.1.175). Catalysed by chondroitin polymerizing factor: 128164125; chondroitin sulfate synthase: 128176448.

Other genes on the map
- 128159831: carbohydrate sulfotransferase 11-like isoform X1 [K01017; EC 2.8.2.5]
- 128185614: carbohydrate sulfotransferase 11-like isoform X1 [K01017; EC 2.8.2.5]
- 128185615: carbohydrate sulfotransferase 11-like isoform X1 [K01017; EC 2.8.2.5]
- 128187262: carbohydrate sulfotransferase 1-like [K01020; EC 2.8.2.17]
- 128159951: carbohydrate sulfotransferase 15-like [K08106; EC 2.8.2.33]
- 128165559: carbohydrate sulfotransferase 15-like [K08106; EC 2.8.2.33]
- 128181217: carbohydrate sulfotransferase 15-like [K08106; EC 2.8.2.33]
- 128168134: carbohydrate sulfotransferase 15-like [K08106; EC 2.8.2.33]
- 128155651: carbohydrate sulfotransferase 15-like [K08106; EC 2.8.2.33]
- 128173258: carbohydrate sulfotransferase 15-like [K08106; EC 2.8.2.33]
- 128173285: carbohydrate sulfotransferase 15-like [K08106; EC 2.8.2.33]
- 128159367: carbohydrate sulfotransferase 15-like [K08106; EC 2.8.2.33]
- 128160118: carbohydrate sulfotransferase 8-like isoform X1 [K08105; EC 2.8.2.35]

Modules complete in this genome
- Glycosaminoglycan biosynthesis, linkage tetrasaccharide (M00057)
- Glycosaminoglycan biosynthesis, chondroitin sulfate backbone (M00058)
